Glycolysis in Naumannella halotolerans

Class: Carbohydrate degradation. Proteins placed by automatic annotation (unreviewed entries).

Sub-pathway: D-glyceraldehyde 3-phosphate and glycerone phosphate from D-glucose
Step 2 of 4: glucose-6-phosphate isomerase (EC 5.3.1.9). Genes: pgi (CLV29_2716, A0A4R7J286)
  alpha-D-glucose 6-phosphate = beta-D-fructose 6-phosphate [RHEA:11816]
Step 3 of 4: diphosphate--fructose-6-phosphate 1-phosphotransferase (EC 2.7.1.90). Genes: pfp (CLV29_0928, A0A4R7J9P2)
  beta-D-fructose 6-phosphate + diphosphate = beta-D-fructose 1,6-bisphosphate + phosphate + H(+) [RHEA:13613]
Step 4 of 4: fructose-bisphosphate aldolase (EC 4.1.2.13). Genes: CLV29_2196 (A0A4R7JAY5)
  beta-D-fructose 1,6-bisphosphate = D-glyceraldehyde 3-phosphate + dihydroxyacetone phosphate [RHEA:14729]

Sub-pathway: D-glyceraldehyde 3-phosphate from glycerone phosphate
Step 1 of 1: triose-phosphate isomerase (EC 5.3.1.1). Genes: tpiA (CLV29_0440, A0A4R7J660), CLV29_0122 (A0A4R7J7V9)
  D-glyceraldehyde 3-phosphate = dihydroxyacetone phosphate [RHEA:18585]

Sub-pathway: pyruvate from D-glyceraldehyde 3-phosphate
Step 2 of 5: phosphoglycerate kinase (EC 2.7.2.3). Genes: pgk (CLV29_0439, A0A4R7J8Z8)
  (2R)-3-phosphoglycerate + ATP = (2R)-3-phospho-glyceroyl phosphate + ADP [RHEA:14801]
Step 3 of 5: phosphoglycerate mutase (2,3-diphosphoglycerate-dependent) (EC 5.4.2.11); phosphoglycerate mutase (2,3-diphosphoglycerate-independent) (EC 5.4.2.12). Genes: gpmA (CLV29_3056, A0A4R7J174)
  (2R)-2-phosphoglycerate = (2R)-3-phosphoglycerate [RHEA:15901]
Step 4 of 5: phosphopyruvate hydratase (EC 4.2.1.11). Genes: eno (CLV29_0117, A0A4V3EN57)
  (2R)-2-phosphoglycerate = phosphoenolpyruvate + H2O [RHEA:10164]
Step 5 of 5: pyruvate kinase (EC 2.7.1.40). Genes: CLV29_0413 (A0A4R7J6G0)
  pyruvate + ATP = phosphoenolpyruvate + ADP + H(+) [RHEA:18157]
